A KEGG organism pathway
Organism: Mustela putorius furo (domestic ferret) (Eukaryotes > Animals > Mammals > Carnivora)
Genes are placed on KEGG's reference pathway by orthology. The organism may not use every step.

Interactions and regulation (reference wiring, genes placed by orthology)
- The complex of TRDN + ASPH + RYR2 binds CASQ2.
- TRDN binds HRC.
- HRC binds ATP2A3/ATP2A1/ATP2A2.
- Calcium cation binds TNNC1.
- TNNC1 binds TNNI3 and TNNT2.
- TNNI3 binds TNNT2.
- TNNI3 dissociates from ACTC1.
- TNNT2 binds TPM1 group (TPM1, TPM2, TPM3, TPM4).
- TPM1 group binds ACTC1.
- ACTC1 binds MYH6 group (MYH6, MYL2, MYL3, MYL4, 101673577 [MYH6_7]).
- Calcium cation dissociates from TNNC1.
- TNNI3 binds ACTC1.
- TNNT2 binds TNNC1.
- ACTC1 dissociates from MYH6 group.

Genes
- CACNA1C (101679746): voltage-dependent L-type calcium channel subunit alpha-1C isoform X10 [K04850]
- CACNA1D (101669870): voltage-dependent L-type calcium channel subunit alpha-1D isoform X1 [K04851]
- CACNA1F (101689134): voltage-dependent L-type calcium channel subunit alpha-1F isoform X1 [K04853]
- CACNA1S (101688476): voltage-dependent L-type calcium channel subunit alpha-1S isoform X1 [K04857]
- CACNB1 (101677145): voltage-dependent L-type calcium channel subunit beta-1 isoform X1 [K04862]
- CACNB2 (101674245): voltage-dependent L-type calcium channel subunit beta-2 isoform X1 [K04863]
- CACNB3 (101675014): voltage-dependent L-type calcium channel subunit beta-3 isoform X1 [K04864]
- CACNB4 (101673997): voltage-dependent L-type calcium channel subunit beta-4 isoform X1 [K04865]
- CACNA2D1 (101678500): voltage-dependent calcium channel subunit alpha-2/delta-1 isoform X1 [K04858]
- CACNA2D2 (101681641): voltage-dependent calcium channel subunit alpha-2/delta-2 isoform X1 [K04859]
- CACNA2D3 (101675438): voltage-dependent calcium channel subunit alpha-2/delta-3 [K04860]
- CACNA2D4 (101678949): voltage-dependent calcium channel subunit alpha-2/delta-4 [K04861]
- CACNG1 (101681317): voltage-dependent calcium channel gamma-1 subunit [K04866]
- CACNG2 (101693507): voltage-dependent calcium channel gamma-2 subunit [K04867]
- CACNG3 (101675211): voltage-dependent calcium channel gamma-3 subunit [K04868]
- CACNG4 (101681593): voltage-dependent calcium channel gamma-4 subunit [K04869]
- CACNG5 (101680034): voltage-dependent calcium channel gamma-5 subunit [K04870]
- CACNG6 (101689811): voltage-dependent calcium channel gamma-6 subunit [K04871]
- CACNG7 (101672035): voltage-dependent calcium channel gamma-7 subunit [K04872]
- CACNG8 (101689510): voltage-dependent calcium channel gamma-8 subunit [K04873]
- RYR2 (101677570): ryanodine receptor 2 isoform X1 [K04962]
- ASPH (101683071): LOW QUALITY PROTEIN: aspartyl/asparaginyl beta-hydroxylase [K00476; EC 1.14.11.16]
- CASQ2 (101692498): calsequestrin-2 [K23445]
- TRDN (101684741): triadin [K23449]
- HRC (101681667): sarcoplasmic reticulum histidine-rich calcium-binding protein [K23450]
- ATP2A3 (101674156): sarcoplasmic/endoplasmic reticulum calcium ATPase 3 isoform X1 [K05853; EC 7.2.2.10]
- ATP2A1 (101688541): sarcoplasmic/endoplasmic reticulum calcium ATPase 1 isoform X1 [K05853; EC 7.2.2.10]
- ATP2A2 (101690442): sarcoplasmic/endoplasmic reticulum calcium ATPase 2 [K05853; EC 7.2.2.10]
- TNNC1 (101680196): troponin C, slow skeletal and cardiac muscles [K05865]
- TNNI3 (106003394): troponin I, cardiac muscle [K12044]
- TNNT2 (101690457): troponin T, cardiac muscle isoform X1 [K12045]
- TPM1 (101686383): tropomyosin alpha-1 chain isoform X1 [K10373]
- TPM2 (101678214): tropomyosin beta chain isoform X1 [K10374]
- TPM3 (101681825): tropomyosin alpha-3 chain [K09290]
- TPM4 (101688400): tropomyosin alpha-4 chain isoform X1 [K10375]
- ACTC1 (101684977): actin, alpha cardiac muscle 1 [K12314]
- 101673577: myosin-7 [K17751]
- MYH6 (101673860): myosin-6 [K17751]
- MYL2 (101670913): myosin regulatory light chain 2, ventricular/cardiac muscle isoform [K10351]
- MYL3 (101686212): myosin light chain 3 [K12749]
- MYL4 (101677363): myosin light chain 4 [K12750]
- 101674608: cytochrome c1, heme protein, mitochondrial [K00413]
- 101694055: cytochrome b-c1 complex subunit 1, mitochondrial [K00414]
- 101672152: cytochrome b-c1 complex subunit 2, mitochondrial [K00415]
- 101685926: LOW QUALITY PROTEIN: cytochrome b-c1 complex subunit 2, mitochondrial-like [K00415]
- 101681748: cytochrome b-c1 complex subunit 6, mitochondrial isoform X1 [K00416]
- 101680018: cytochrome b-c1 complex subunit 7 [K00417]
- 101683221: cytochrome b-c1 complex subunit 8 [K00418]
- 101677535: cytochrome b-c1 complex subunit 9 isoform X1 [K00419]
- 101690736: cytochrome b-c1 complex subunit 10 [K00420]
- 101680163: cytochrome c oxidase subunit 4 isoform 1, mitochondrial [K02263]
- 101676075: cytochrome c oxidase subunit 4 isoform 2, mitochondrial isoform X1 [K02263]
- 101679783: cytochrome c oxidase subunit 5A, mitochondrial [K02264]
- 101684324: cytochrome c oxidase subunit 5B, mitochondrial [K02265]
- 101679257: cytochrome c oxidase subunit 6A1, mitochondrial [K02266]
- 106003852: cytochrome c oxidase subunit 6A2, mitochondrial [K02266]
- 101689659: cytochrome c oxidase subunit 6B1 [K02267]
- 101670731: cytochrome c oxidase subunit 6B2 [K02267]
- 101693169: cytochrome c oxidase subunit 6C [K02268]
- COX7A2L (101672219): cytochrome c oxidase subunit 7A-related protein, mitochondrial [K02270]
- 101693652: cytochrome c oxidase subunit 7A2, mitochondrial [K02270]
- 101682432: cytochrome c oxidase subunit 7A1, mitochondrial [K02270]
- 101672021: cytochrome c oxidase subunit 7B, mitochondrial [K02271]
- 101691909: cytochrome c oxidase subunit 7B2, mitochondrial [K02271]
- SLC8A3 (101680809): sodium/calcium exchanger 3 isoform X1 [K05849]
- SLC8A1 (101693907): sodium/calcium exchanger 1 isoform X1 [K05849]
- SLC8A2 (101687861): sodium/calcium exchanger 2 [K05849]
- SLC9A6 (101685176): sodium/hydrogen exchanger 6 isoform X1 [K12041]
- SLC9A7 (101684701): sodium/hydrogen exchanger 7 [K12041]
- ATP1A4 (101678857): sodium/potassium-transporting ATPase subunit alpha-4 isoform X1 [K01539; EC 7.2.2.13]
- ATP1A1 (101689482): sodium/potassium-transporting ATPase subunit alpha-1 isoform X2 [K01539; EC 7.2.2.13]
- ATP1A3 (101677161): sodium/potassium-transporting ATPase subunit alpha-3 [K01539; EC 7.2.2.13]
- ATP1A2 (101678357): sodium/potassium-transporting ATPase subunit alpha-2 [K01539; EC 7.2.2.13]
- ATP1B2 (101679289): sodium/potassium-transporting ATPase subunit beta-2 [K01540]
- ATP1B3 (101693106): sodium/potassium-transporting ATPase subunit beta-3 [K01540]
- ATP1B4 (101681278): protein ATP1B4 isoform X1 [K01540]
- ATP1B1 (101677205): sodium/potassium-transporting ATPase subunit beta-1 [K01540]
- FXYD2 (101671400): uncharacterized protein LOC101671400 isoform X1 [K01538]
- SLC9A1 (101671364): sodium/hydrogen exchanger 1 [K05742]

Compounds on the reference map, across all species
Calcium cation; H+; Potassium cation; Sodium cation

This pathway is Cardiac muscle contraction - Mustela putorius furo (domestic ferret).
KEGG pathway mpuf04260
Class: Organismal Systems > Circulatory system

Contraction of the heart is a complex process initiated by the electrical excitation of cardiac myocytes (excitation-contraction coupling, ECC). In cardiac myocytes, Ca2+ influx induced by activation of voltage-dependent L-type Ca channels (DHP receptors) upon membrane depolarization triggers the release of Ca2+ via Ca2+ release channels (ryanodine receptors) of sarcoplasmic reticulum (SR) through a Ca2+ -induced Ca release (CICR) mechanism. Ca2+ ions released via the CICR mechanism diffuse through the cytosolic space to contractile proteins to bind to troponinC resulting in the release of inhibition induced by troponinI. The Ca2+ binding to troponinC thereby triggers the sliding of thin and thick filaments, that is, the activation of a crossbridge and subsequent cardiac force development and/or cell shortening. Recovery occurs as Ca2+ is pumped out of the cell by the Na+/Ca2+ exchanger (NCX) or is returned to the sarcoplasmic reticulum (SR) by sarco(endo)plasmic Ca2+ -ATPase (SERCA) pumps on the non-junctional region of the SR.

Related pathways
- Calcium signaling pathway
